AGORA2 Olsenella uli DSM 7084: Vitamin B6 metabolism
Organism: Olsenella uli DSM 7084
7 reactions and 8 genes.
Reactions are grouped by the subsystem they have in other AGORA2 strains.

1. Erythrose 4-phosphate dehydrogenase, EC 1.2.1.72
   D-Erythrose 4-phosphate + Water + Nicotinamide adenine dinucleotide <-> 4-Phospho-D-erythronate + 2 proton + Nicotinamide adenine dinucleotide - reduced  (cytoplasm)
   Genes: 633147.4.1280.peg

2. Erythronate 4-phosphate (4per) dehydrogenase, EC 1.1.1.290
   4-Phospho-D-erythronate + Nicotinamide adenine dinucleotide <-> proton + Nicotinamide adenine dinucleotide - reduced + 2-Oxo-3-hydroxy-4-phosphobutanoate  (cytoplasm)
   Genes: 633147.4.11_4.peg or 633147.4.725_4.peg

3. O-Phospho-4-hydroxy-L-threonine:2-oxoglutarate aminotransferase, EC 2.6.1.52
   L-glutamate + 2-Oxo-3-hydroxy-4-phosphobutanoate <-> 2-Oxoglutarate + O-Phospho-4-hydroxy-L-threonine  (cytoplasm)
   Genes: 633147.4.726.peg

4. 4-Hydroxy-L-threonine synthase, EC 4.2.3.1
   Water + O-Phospho-4-hydroxy-L-threonine -> 4-Hydroxy-L-threonine + hydrogenphosphate  (cytoplasm)
   Genes: g.2670.peg.1360

5. Pyridoxamine Kinase, EC 2.7.1.35
   ATP + Pyridoxamine -> ADP + proton + Pyridoxamine 5-phosphate  (cytoplasm)
   Genes: g.2670.peg.1233 or g.2670.peg.1777

6. Pyridoxal Kinase, EC 2.7.1.35
   ATP + Pyridoxal -> ADP + proton + Pyridoxal 5-phosphate  (cytoplasm)
   Genes: 633147.4.32_11.peg

7. Pyridoxine Kinase, EC 2.7.1.35
   ATP + Pyridoxine -> ADP + proton + Pyridoxine 5-phosphate  (cytoplasm)
   Genes: g.2670.peg.1233 or g.2670.peg.1777